RNA processing > pre-mRNA splicing > spliceosome assembly and disassembly > assembly factor (GEMIN2)
Chara braunii, MapMan bin assignment (PLAZA 5.0)

Identifier: 16.2.7.2
Parent bin: RNA processing > pre-mRNA splicing > spliceosome assembly and disassembly

Genes assigned to this bin (1):
- CBR_g48670
